Glycerolipid metabolism - Streptomyces griseofuscus
KEGG pathway sgf00561
Organism: Streptomyces griseofuscus (Prokaryotes > Bacteria > Actinomycetota > Streptomyces)
Derived from the reference map by orthology, which does not show that the pathway is active here.
Class: Metabolism > Lipid metabolism

Reactions:
  1-Acyl-sn-glycerol 3-phosphate => Phosphatidate. Phosphatidate + CoA <=> 1-Acyl-sn-glycerol 3-phosphate + Acyl-CoA (R02241, EC 2.3.1.51). Catalysed by 1-acyl-sn-glycerol-3-phosphate acyltransferase: HEP81_05645, HEP81_06018, HEP81_06217, HEP81_06587.
  1,2-Diacyl-sn-glycerol => Triacylglycerol. Triacylglycerol + CoA <=> 1,2-Diacyl-sn-glycerol + Acyl-CoA (R02251, EC 2.3.1.20). Catalysed by wax synthase / diacylglycerol O-acyltransferase: HEP81_00906.
  sn-Glycerol 3-phosphate => Glycerol. sn-Glycerol 3-phosphate + H2O <=> Glycerol + Orthophosphate (R00841, EC 3.1.3.21). Catalysed by glycerol-1-phosphatase: HEP81_05987.
  Glycerol => sn-Glycerol 3-phosphate. ATP + Glycerol <=> ADP + sn-Glycerol 3-phosphate (R00847, EC 2.7.1.30). Catalysed by glycerol kinase: glpK (HEP81_06115).
  1,2-Diacyl-sn-glycerol => Phosphatidate. ATP + 1,2-Diacyl-sn-glycerol <=> ADP + Phosphatidate (R02240, EC 2.7.1.107). Catalysed by diacylglycerol kinase (ATP): HEP81_02071.
  Digalactosyl-diacylglycerol => 1,2-Diacyl-3-beta-D-galactosyl-sn-glycerol. Digalactosyl-diacylglycerol + H2O <=> 1,2-Diacyl-3-beta-D-galactosyl-sn-glycerol + D-Galactose (R04470, EC 3.2.1.22). Catalysed by alpha-galactosidase: HEP81_06819.
  Glycerone => Glycerone phosphate. Phosphoenolpyruvate + Glycerone <=> Pyruvate + Glycerone phosphate (R01012, EC 2.7.1.121). Catalysed by phosphoenolpyruvate---glycerone phosphotransferase subunit DhaK: dhaK (HEP81_06938); phosphoenolpyruvate---glycerone phosphotransferase subunit DhaL: dhaL (HEP81_06937); phosphoenolpyruvate---glycerone phosphotransferase subunit DhaM: HEP81_06936.
  D-Glyceraldehyde <=> D-Glycerate. D-Glyceraldehyde + NAD+ + H2O <=> D-Glycerate + NADH + H+ (R01752, EC 1.2.1.3). Catalysed by aldehyde dehydrogenase (NAD+): HEP81_03058, HEP81_03553, HEP81_05430, HEP81_06066.
  D-Glycerate => 2-Phospho-D-glycerate. D-Glycerate + ATP <=> 2-Phospho-D-glycerate + ADP (R08572, EC 2.7.1.165). Catalysed by glycerate 2-kinase: HEP81_01398.
  Glycerol <=> D-Glyceraldehyde. Glycerol + NADP+ <=> D-Glyceraldehyde + NADPH + H+ (R01041, EC 1.1.1.2). Catalysed by alcohol dehydrogenase (NADP+): HEP81_03029.

Compounds on the reference map, across all species:
UDP-glucose; Acyl-CoA; sn-Glycerol 3-phosphate; D-Glucose 1-phosphate; Glycerone phosphate; Glycerol; Fatty acid; Acyl-[acyl-carrier protein]; Glycerone; 3-Phospho-D-glycerate; D-Glycerate; Phosphatidate; Triacylglycerol; D-Glyceraldehyde; 2-Phospho-D-glycerate; 1,2-Diacyl-sn-glycerol; 1-Acyl-sn-glycerol 3-phosphate; 3-Hydroxypropanal; 1-Acylglycerol; Acyl phosphate; Propane-1,3-diol; 1,2-Diacyl-3-beta-D-galactosyl-sn-glycerol; 3-D-Glucosyl-1,2-diacylglycerol; 2-Acyl-3-O-(beta-D-galactosyl)-sn-glycerol; 1,2-Diacyl-3-[3-(alpha-D-N-acetylneuraminyl)-beta-D-galactosyl]-sn-glycerol; 3-beta-D-Galactosyl-sn-glycerol; Digalactosyl-diacylglycerol; Acyl1-monogalactosyl-diacylglycerol; Diglucosyldiacylglycerol; Glycerophosphoglycoglycerolipid; Lipoteichoic acid; 1,2-Diacyl-3-alpha-D-glucosyl-sn-glycerol; alpha-Kojibiosyldiacylglycerol; UDP-6-sulfoquinovose; Sulfoquinovosyldiacylglycerol; Glycerophosphoglycoglycerolipid; Lipoteichoic acid; 1,2-Diacyl-3-O-[beta-D-galactosyl-(1->6)-beta-D-galactosyl]-sn-glycerol

Related pathways:
  Glycolysis / Gluconeogenesis; Fatty acid degradation; Glycerophospholipid metabolism
